Response to phosphate deficiency

Organism: Cyanidioschyzon merolae
Source: Plant Reactome R-CME-9031225; GO: phosphate ion homeostasis (GO:0055062)

Inferred computationally, by protein orthology, from the curated rice pathway; names of forms and residue numbers follow that pathway's proteins.

Parent pathway: Responses to stimuli: abiotic stimuli and stresses

Steps:

1. Vesicular trafficking of PT8
CYME_CMM113C [endoplasmic reticulum lumen] → CYME_CMM113C [plasma membrane]

Genes (1): CYME_CMM113C